Malonyl-CoA biosynthesis in Aquirufa rosea

Class: Lipid metabolism. Proteins placed by automatic annotation (unreviewed entries).

Sub-pathway: malonyl-CoA from acetyl-CoA
Step 1 of 1: biotin carboxylase (EC 6.3.4.14). Genes: accC (ESB04_03710, A0A4Q1C0W8)
  N(6)-biotinyl-L-lysyl-[protein] + hydrogencarbonate + ATP = N(6)-carboxybiotinyl-L-lysyl-[protein] + ADP + phosphate + H(+) [RHEA:13501]
Step 1 of 1: acetyl-CoA carboxytransferase (EC 2.1.3.15). Genes: accA (ESB04_00595, A0A4Q1C1X3), accD (ESB04_03890, A0A4V1M5L3)
  N(6)-carboxybiotinyl-L-lysyl-[protein] + acetyl-CoA = N(6)-biotinyl-L-lysyl-[protein] + malonyl-CoA [RHEA:54728]
